244447 (GEMsforTrophicLevels): Drug metabolism (part 3 of 4)
Organism: Cynoglossus semilaevis
520 reactions and 64 genes.

341. release of 2-hydroxy S-ibuprofen-glucuronide into hepatic vein (2HIBUPGLUC_Sthv)
   2-hydroxy S-ibuprofen-glucuronide [cytosol] ⇌ 2-hydroxy S-ibuprofen-glucuronide [extracellular]
   Evidence: PMID 9515184

342. 2HIBUP Sitr (2HIBUP_Sitr)
   2-hydroxy-S-ibuprofen [endoplasmic reticulum] ⇌ 2-hydroxy-S-ibuprofen [cytosol]

343. release of S-2-hydroxy-ibuprofen into hepatic vein (2HIBUP_Sthv)
   2-hydroxy-S-ibuprofen [cytosol] ⇌ 2-hydroxy-S-ibuprofen [extracellular]
   Evidence: PMID 9515184

344. oxidation of S-ibuprofen to 3-hydroxy-ibuprofen in heaptocytes (IBUP_SCYP3hep), EC 1.14.13.-, 1.14.14.1
   H+ + NADPH + O2 + ibuprofen-S → H2O + NADP+ + 3-hydroxy S-ibuprofen  (endoplasmic reticulum)
   Genes: ENSCSEG00000002174 or LOC103383478 or LOC103387006 or LOC103387007
   Evidence: PMID 9296349, 18787056

345. glucuronidation of S-3-hydroxy ibuprofen (3HIBUP_SGLUhep), EC 2.4.1.17
   UDP-glucuronate + 3-hydroxy S-ibuprofen → UDP + 3-hydroxy S-ibuprofen-glucuronide  (endoplasmic reticulum)
   Genes: ENSCSEG00000002606 or ENSCSEG00000002611 or ENSCSEG00000006720 or ENSCSEG00000006722 or LOC103399374 or LOC103379000 or LOC103397977 or LOC103385178 or LOC103379404 or LOC103380456 or ENSCSEG00000013291 or ugt5g1 or ENSCSEG00000014073 or LOC103397605 or LOC103397604 or LOC103397603 or ENSCSEG00000019213 or LOC103395488
   Evidence: PMID 9515184

346. 3HIBUPGLUC Sitr (3HIBUPGLUC_Sitr)
   3-hydroxy S-ibuprofen-glucuronide [endoplasmic reticulum] ⇌ 3-hydroxy S-ibuprofen-glucuronide [cytosol]

347. release of 3-hydroxy S-ibuprofen-glucuronide into hepatic vein (3HIBUPGLUC_Sthv)
   3-hydroxy S-ibuprofen-glucuronide [cytosol] ⇌ 3-hydroxy S-ibuprofen-glucuronide [extracellular]
   Evidence: PMID 9515184

348. 3HIBUP Sitr (3HIBUP_Sitr)
   3-hydroxy S-ibuprofen [endoplasmic reticulum] ⇌ 3-hydroxy S-ibuprofen [cytosol]

349. release of S-3-hydroxy-ibuprofen into hepatic vein (3HIBUP_Sthv)
   3-hydroxy S-ibuprofen [cytosol] ⇌ 3-hydroxy S-ibuprofen [extracellular]
   Evidence: PMID 9515184

350. taurine conjugation of S-ibuprofen (IBUP_SCONJhep)
   taurine + ibuprofen-CoA-S form → CoA + H+ + taurine conjugate of S-ibuprofen  (cytosol)

351. release of taurine conjugate of S-ibuprofen into hepatic vein (TAURIBUP_Sthv)
   taurine conjugate of S-ibuprofen [cytosol] ⇌ taurine conjugate of S-ibuprofen [extracellular]
   Evidence: PMID 9515184

352. passive diffusion of ibuprofen_R (IBUP_Rtdu)
   ibuprofen-R [extracellular] ⇌ ibuprofen-R [cytosol]
   Evidence: PMID 20726987

353. IBUP Ritr (IBUP_Ritr)
   ibuprofen-R [cytosol] ⇌ ibuprofen-R [endoplasmic reticulum]

354. oxidation of R-ibuprofen to 2-hydroxy-ibuprofen in heaptocytes (IBUP_RCYP2hep), EC 1.14.13.-, 1.14.14.1
   H+ + NADPH + O2 + ibuprofen-R → H2O + NADP+ + 2-hydroxy-R-ibuprofen  (endoplasmic reticulum)
   Genes: ENSCSEG00000002174 or LOC103383478 or LOC103387006 or LOC103387007
   Evidence: PMID 9296349, 18787056

355. 2HIBUP Ritr (2HIBUP_Ritr)
   2-hydroxy-R-ibuprofen [endoplasmic reticulum] ⇌ 2-hydroxy-R-ibuprofen [cytosol]

356. release of R-2-hydroxy-ibuprofen into hepatic vein (2HIBUP_Rthv)
   2-hydroxy-R-ibuprofen [cytosol] ⇌ 2-hydroxy-R-ibuprofen [extracellular]
   Evidence: PMID 9515184

357. oxidation of R-ibuprofen to 3-hydroxy-ibuprofen in heaptocytes (IBUP_RCYP3hep), EC 1.14.13.-, 1.14.14.1
   H+ + NADPH + O2 + ibuprofen-R → H2O + NADP+ + 3-hydroxy R-ibuprofen  (endoplasmic reticulum)
   Genes: ENSCSEG00000002174 or LOC103383478 or LOC103387006 or LOC103387007
   Evidence: PMID 9296349, 18787056

358. 3HIBUP Ritr (3HIBUP_Ritr)
   3-hydroxy R-ibuprofen [endoplasmic reticulum] ⇌ 3-hydroxy R-ibuprofen [cytosol]

359. release of R-3-hydroxy-ibuprofen into hepatic vein (3HIBUP_Rthv)
   3-hydroxy R-ibuprofen [cytosol] ⇌ 3-hydroxy R-ibuprofen [extracellular]
   Evidence: PMID 9515184

360. efflux of Losartan-N1-glucuronide into hepatic vein (LSTN1GLUCtev)
   Losartan-N1-glucuronide [cytosol] ⇌ Losartan-N1-glucuronide [extracellular]
   Evidence: PMID 9918907, 16029066, 9518174, 1352222

361. efflux of Losartan-M1 into hepatic vein (LSTNM1tev)
   Losartan-M1 [cytosol] ⇌ Losartan-M1 [extracellular]
   Evidence: PMID 9918907, 16029066, 9518174, 1352222

362. efflux of Losartan-M2 into hepatic vein (LSTNM2tev)
   Losartan-M2 [cytosol] ⇌ Losartan-M2 [extracellular]
   Evidence: PMID 9918907, 16029066, 9518174, 1352222

363. efflux of Losartan-M4 (glucuronide derivative) into hepatic vein (LSTNM4tev)
   Losartan-M4 (glucuronide derivative) [cytosol] ⇌ Losartan-M4 (glucuronide derivative) [extracellular]
   Evidence: PMID 9918907, 16029066, 9518174, 1352222

364. efflux of Losartan-M5 into hepatic vein (LSTNM5tev)
   Losartan-M5 [cytosol] ⇌ Losartan-M5 [extracellular]
   Evidence: PMID 9918907, 16029066, 9518174, 1352222

365. uptake of lovastatin by enterocytes (LVSTtu)
   lovastatin lactone form [extracellular] ⇌ lovastatin lactone form [cytosol]
   Evidence: PMID 16714062

366. conversion of pro-durg lovastatin to active hydroxyacid form in hepatocytes (LVSTACIDhep), EC 3.1.1.2
   H2O + lovastatin lactone form → H+ + lovastatin-hydroxyacid form  (cytosol)
   Genes: LOC103388494
   Evidence: PMID 9929499, 15772423, 1929403

367. reconversion of open acid form to lactone form of lovastatin (LVACLAChep)
   ATP + lovastatin-hydroxyacid form → AMP + PPi + lovastatin lactone form  (cytosol)
   Evidence: PMID 11560866, 7905377, 11950779

368. LVSTitr
   lovastatin lactone form [cytosol] ⇌ lovastatin lactone form [endoplasmic reticulum]

369. oxidation of lovastatin to 3-hydroxy-lovastatin in hepatocytes (LVSTOXD3Hhep), EC 1.14.13.-, 1.14.14.1
   H+ + NADPH + O2 + lovastatin lactone form → H2O + NADP+ + 3''-hydroxy-lovastatin lactone form  (endoplasmic reticulum)
   Genes: ENSCSEG00000002174 or LOC103383478 or LOC103387006 or LOC103387007
   Evidence: PMID 1929403, 15998357, 11029845

370. 3HLVSTitr
   3''-hydroxy-lovastatin lactone form [endoplasmic reticulum] ⇌ 3''-hydroxy-lovastatin lactone form [cytosol]

371. conversion of 3-hydroxy-lovastatin lactone to acid form (3HLVSTAChep), EC 3.1.1.2
   H2O + 3''-hydroxy-lovastatin lactone form → H+ + 3''-hydroxy-lovastatin acid form  (cytosol)
   Genes: LOC103388494
   Evidence: PMID 1929403

372. release of 3-hydroxy-lovastatin acid form into bile (3HLVSTACtbc)
   ATP [cytosol] + H2O [cytosol] + 3''-hydroxy-lovastatin acid form [cytosol] → ADP [cytosol] + H+ [cytosol] + Pi [cytosol] + 3''-hydroxy-lovastatin acid form [extracellular]
   Evidence: PMID 1929403

373. oxidation of lovastatin to 6-beta-hydroxy-lovastatin in hepatocytes (LVSTOXD6Hhep), EC 1.14.13.-, 1.14.14.1
   H+ + NADPH + O2 + lovastatin lactone form → H2O + NADP+ + 6'-beta-hydroxy-lovastatin lactone form  (endoplasmic reticulum)
   Genes: ENSCSEG00000002174 or LOC103383478 or LOC103387006 or LOC103387007
   Evidence: PMID 1929403, 15998357, 11029845

374. oxidation of lovastatin to 6-exomethylene-lovastatin in hepatocytes (LVSTOXD6METhep), EC 1.14.13.-, 1.14.14.1
   H+ + NADPH + O2 + lovastatin lactone form → 2 H2O + NADP+ + 6'-exomethylene-lovastatin lactone form  (endoplasmic reticulum)
   Genes: ENSCSEG00000002174 or LOC103383478 or LOC103387006 or LOC103387007
   Evidence: PMID 1929403, 15998357, 11029845

375. LVSTACIDitr
   lovastatin-hydroxyacid form [cytosol] ⇌ lovastatin-hydroxyacid form [endoplasmic reticulum]

376. hydroxylation of lovastatin-hydroxyacid form to 6-beta-hydroxy-lovastatin-acid form (LVSTACOXD6Hhep), EC 1.14.13.-, 1.14.14.1
   H+ + NADPH + O2 + lovastatin-hydroxyacid form → H2O + NADP+ + 6'-beta-hydroxy-lovastatin-acid form  (endoplasmic reticulum)
   Genes: ENSCSEG00000002174 or LOC103383478 or LOC103387006 or LOC103387007
   Evidence: PMID 15998357

377. hydroxylation of lovastatin-hydroxyacid form to 6-beta-hydroxy-lovastatin-acid form (LVSTACOXD6MEhep), EC 1.14.13.-, 1.14.14.1
   H+ + NADPH + O2 + lovastatin-hydroxyacid form → 2 H2O + NADP+ + 6'-exomethylene-lovastatin-acid form  (endoplasmic reticulum)
   Genes: ENSCSEG00000002174 or LOC103383478 or LOC103387006 or LOC103387007
   Evidence: PMID 15998357

378. uptake of midazolam by enterocytes (MDZtd)
   Midazolam [extracellular] ⇌ Midazolam [cytosol]
   Evidence: PMID 17498391

379. MDZitr
   Midazolam [cytosol] ⇌ Midazolam [endoplasmic reticulum]

380. oxidation of midazolam to 1-OH-midazolam in hepatocytes (1OHMDZhr), EC 1.14.13.-, 1.14.14.1
   H+ + NADPH + O2 + Midazolam → H2O + NADP+ + 1'-OH-midazolam  (endoplasmic reticulum)
   Genes: ENSCSEG00000002174 or LOC103383478 or LOC103387006 or LOC103387007
   Evidence: PMID 8689807, 3196361, 8185679, 18256203, 17635335

381. oxidation of 1-OH-midazolam to 1,4-Dihydroxy-midazolam in hepatocytes (14HMDZhr), EC 1.14.13.-, 1.14.14.1
   H+ + NADPH + O2 + 1'-OH-midazolam → H2O + NADP+ + 1,4-Dihydroxy-midazolam  (endoplasmic reticulum)
   Genes: ENSCSEG00000002174 or LOC103383478 or LOC103387006 or LOC103387007
   Evidence: PMID 8689807, 3196361, 8185679, 18256203, 17635335

382. 14HMDZitr
   1,4-Dihydroxy-midazolam [endoplasmic reticulum] ⇌ 1,4-Dihydroxy-midazolam [cytosol]

383. efflux of 1,4-Dihydroxy-midazolam into hepatic vein (14MDZtev)
   1,4-Dihydroxy-midazolam [cytosol] ⇌ 1,4-Dihydroxy-midazolam [extracellular]
   Evidence: PMID 18256203, 7199324

384. glucuronidation of 1-OH-midazolam in enterocytes (1HMDGLUChr)
   UDP-glucuronate + 1'-OH-midazolam → H+ + UDP + 1'-OH-midazolam-glucuronide  (endoplasmic reticulum)
   Genes: ENSCSEG00000002606 or ENSCSEG00000002611 or ENSCSEG00000006720 or ENSCSEG00000006722 or LOC103399374 or LOC103379000 or LOC103397977 or LOC103385178 or LOC103379404 or LOC103380456 or ENSCSEG00000013291 or ugt5g1 or ENSCSEG00000014073 or LOC103397605 or LOC103397604 or LOC103397603 or ENSCSEG00000019213 or LOC103395488
   Evidence: PMID 17998299

385. 1OHMDZitr
   1'-OH-midazolam [endoplasmic reticulum] ⇌ 1'-OH-midazolam [cytosol]

386. efflux of 1-OH-midazolam into portal blood (1OHMDZtep)
   1'-OH-midazolam [cytosol] ⇌ 1'-OH-midazolam [extracellular]
   Evidence: PMID 17498391

387. oxidation of midazolam to 4-OH-midazolam in hepatocytes (4OHMDZhr), EC 1.14.13.-, 1.14.14.1
   H+ + NADPH + O2 + Midazolam → H2O + NADP+ + 4-OH-midazolam  (endoplasmic reticulum)
   Genes: ENSCSEG00000002174 or LOC103383478 or LOC103387006 or LOC103387007
   Evidence: PMID 8689807, 3196361, 8185679, 18256203, 17635335

388. oxidation of 4-OH-midazolam to 1,4-Dihydroxy-midazolam in hepatocytes (14HMDZALThr), EC 1.14.13.-, 1.14.14.1
   H+ + NADPH + O2 + 4-OH-midazolam → H2O + NADP+ + 1,4-Dihydroxy-midazolam  (endoplasmic reticulum)
   Genes: ENSCSEG00000002174 or LOC103383478 or LOC103387006 or LOC103387007
   Evidence: PMID 8689807, 3196361, 8185679, 18256203, 17635335

389. glucuronidation of 4-OH-midazolam in enterocytes (4HMDZGLUChr)
   UDP-glucuronate + 4-OH-midazolam → H+ + UDP + 4-OH-midazolam-glucuronide  (endoplasmic reticulum)
   Genes: ENSCSEG00000002606 or ENSCSEG00000002611 or ENSCSEG00000006720 or ENSCSEG00000006722 or LOC103399374 or LOC103379000 or LOC103397977 or LOC103385178 or LOC103379404 or LOC103380456 or ENSCSEG00000013291 or ugt5g1 or ENSCSEG00000014073 or LOC103397605 or LOC103397604 or LOC103397603 or ENSCSEG00000019213 or LOC103395488
   Evidence: PMID 8689807, 3196361, 8185679, 18256203, 17998299

390. 4HMDGLUCitr
   4-OH-midazolam-glucuronide [endoplasmic reticulum] ⇌ 4-OH-midazolam-glucuronide [cytosol]

391. efflux of 4-OH-midazolam-glucuronide into hepatic vein (4HMDGLUCtev)
   4-OH-midazolam-glucuronide [cytosol] ⇌ 4-OH-midazolam-glucuronide [extracellular]
   Evidence: PMID 18256203, 7199324

392. 4OHMDZitr
   4-OH-midazolam [endoplasmic reticulum] ⇌ 4-OH-midazolam [cytosol]

393. efflux of 4-OH-midazolam into hepatic vein (4OHMDZtev)
   4-OH-midazolam [cytosol] ⇌ 4-OH-midazolam [extracellular]
   Evidence: PMID 18256203, 7199324

394. MDZGLChr
   UDP-glucuronate + Midazolam → UDP + Midazolam-glucuronide  (endoplasmic reticulum)

395. MDZGLCitr
   Midazolam-glucuronide [endoplasmic reticulum] ⇌ Midazolam-glucuronide [cytosol]

396. efflux of midazolam-glucuronide into hepatic vein (MDZGLCtev)
   Midazolam-glucuronide [cytosol] ⇌ Midazolam-glucuronide [extracellular]
   Evidence: PMID 18256203, 7199324

397. oxidation of nifepine to nitropyridine metabolite in hepatocytes (NFDOXDhc)
   NADP+ + nifedipine → H+ + NADPH + Nitropyridine metabolite of nifedipine  (cytosol)
   Evidence: PMID 3203042, 12814972, 3609112

398. exit of nitropyridine metabolite of nifedipine into portal vein (NFDNPYtep)
   Nitropyridine metabolite of nifedipine [cytosol] ⇌ Nitropyridine metabolite of nifedipine [extracellular]
   Evidence: PMID 3203042

399. NFDNPYitr
   Nitropyridine metabolite of nifedipine [cytosol] ⇌ Nitropyridine metabolite of nifedipine [endoplasmic reticulum]

400. demethylation of nitropyridine metabolite of nifedipine in hepatocytes (NFDDMEThr)
   SAH + Nitropyridine metabolite of nifedipine → SAM + acid metabolite of nifedipine  (endoplasmic reticulum)
   Evidence: PMID 3203042, 12814972, 3609112

401. oxidation of acid metabolite of nifedipine in hepatocytes (NFDACOXDhc), EC 1.14.13.-, 1.14.14.1
   H+ + NADPH + O2 + acid metabolite of nifedipine → H2O + NADP+ + hydroxy metabolite of nifedipine  (endoplasmic reticulum)
   Genes: ENSCSEG00000002174 or LOC103383478 or LOC103387006 or LOC103387007
   Evidence: PMID 3203042, 12814972, 3609112

402. NFDOHitr
   hydroxy metabolite of nifedipine [endoplasmic reticulum] ⇌ hydroxy metabolite of nifedipine [cytosol]

403. lactonization of hydroxy metabolite of nifedipine in hepatocytes (NFDLAChc)
   H+ + hydroxy metabolite of nifedipine ⇌ H2O + lactone form of nifedipine  (cytosol)
   Evidence: PMID 3203042, 12814972, 3609112

404. exit of lactone form of nifedipine into portal vein (NFDLACtep)
   lactone form of nifedipine [cytosol] ⇌ lactone form of nifedipine [extracellular]
   Evidence: PMID 3203042

405. exit of hydroxy metabolite of nifedipine into portal vein (NFDOHtep)
   hydroxy metabolite of nifedipine [cytosol] ⇌ hydroxy metabolite of nifedipine [extracellular]
   Evidence: PMID 3203042

406. NFDACitr
   acid metabolite of nifedipine [endoplasmic reticulum] ⇌ acid metabolite of nifedipine [cytosol]

407. exit of acid metabolite of nifedipine into portal vein (NFDACtep)
   acid metabolite of nifedipine [cytosol] ⇌ acid metabolite of nifedipine [extracellular]
   Evidence: PMID 3203042

408. conversion of lactone to open acid form of rosuvastatin (RSVSPONhc), EC 3.1.1.81
   2 H2O + rosuvastatin-5S-lactone → 2 H+ + rosuvastatin  (cytosol)
   Genes: LOC103388494
   Evidence: PMID 14693307, 11256847, 22108655, 11950779, 15801541

409. uptake of simvastatin by enterocytes (SMVtv)
   simvastatin lactone form [extracellular] ⇌ simvastatin lactone form [cytosol]
   Evidence: PMID 16714062

410. conversion of simvastatin pro-drug to active form (SMVHYDROhep), EC 3.1.1.2
   H2O + simvastatin lactone form → H+ + simvastatin dihydroxy acid form  (cytosol)
   Genes: LOC103388494
   Evidence: PMID 1976071, 9321523, 1971563, 11950779

411. efflux of simvastatin dihydroxy acid form into hepatic vein (SMVACIDtev)
   simvastatin dihydroxy acid form [cytosol] ⇌ simvastatin dihydroxy acid form [extracellular]
   Evidence: PMID 1971563

412. conversion of open acid form to lactone form of simvastatin (SMVLAChep)
   ATP + simvastatin dihydroxy acid form → AMP + PPi + simvastatin lactone form  (cytosol)
   Evidence: PMID 11950779

413. SMVitr
   simvastatin lactone form [cytosol] ⇌ simvastatin lactone form [endoplasmic reticulum]

414. formation of 3,5-dihydrodoil simvastatin (35DSMVhep), EC 1.14.13.-, 1.14.14.1
   H+ + NADPH + O2 + simvastatin lactone form → NADP+ + 3',5'-dihydrodiol-simvastatin-lactone form  (endoplasmic reticulum)
   Genes: ENSCSEG00000002174 or LOC103383478 or LOC103387006 or LOC103387007
   Evidence: PMID 9321523

415. 35DSMVitr
   3',5'-dihydrodiol-simvastatin-lactone form [endoplasmic reticulum] ⇌ 3',5'-dihydrodiol-simvastatin-lactone form [cytosol]

416. efflux of 3,5-dihydrodiol-simvastatin-lactone form into bile (35DSMVteb)
   ATP [cytosol] + H2O [cytosol] + 3',5'-dihydrodiol-simvastatin-lactone form [cytosol] → ADP [cytosol] + H+ [cytosol] + Pi [cytosol] + 3',5'-dihydrodiol-simvastatin-lactone form [extracellular]
   Evidence: PMID 19482594, 16321621, 15497697

417. oxidation of simvastatin to 6-beta-hydroxy simvastatin (6HSMVhep), EC 1.14.13.-, 1.14.14.1
   H+ + NADPH + O2 + simvastatin lactone form → H2O + NADP+ + 6'-beta-hydroxy simvastatin lactone  (endoplasmic reticulum)
   Genes: ENSCSEG00000002174 or LOC103383478 or LOC103387006 or LOC103387007
   Evidence: PMID 9321523, 9804052, 1976071, 1971563, 15998357, 9217719, 16388406

418. acid catalyzed rearrangement of 6-beta-hydroxy-simvastatin to 3-hydroxy simvastatin (3HSMVhep), EC 1.14.13.-, 1.14.14.1
   6'-beta-hydroxy simvastatin lactone → 3'-hydroxy-simvastatin-lactone form  (endoplasmic reticulum)
   Genes: ENSCSEG00000002174 or LOC103383478 or LOC103387006 or LOC103387007
   Evidence: PMID 9321523, 9804052, 1976071, 1971563, 15998357, 9217719, 16388406

419. 3HSMVitr
   3'-hydroxy-simvastatin-lactone form [endoplasmic reticulum] ⇌ 3'-hydroxy-simvastatin-lactone form [cytosol]

420. conversion of 3-hydroxy simvastatin lactone to acid form (3HSMVACIDhep), EC 3.1.1.2
   H2O + 3'-hydroxy-simvastatin-lactone form → H+ + 3'-hydroxy-simvastatin-acid form  (cytosol)
   Genes: LOC103388494
   Evidence: PMID 1976071, 9321523

421. efflux of 3-hydroxy-simvastatin-acid form into bile (3HSMVACIDteb)
   ATP [cytosol] + H2O [cytosol] + 3'-hydroxy-simvastatin-acid form [cytosol] → ADP [cytosol] + H+ [cytosol] + Pi [cytosol] + 3'-hydroxy-simvastatin-acid form [extracellular]
   Evidence: PMID 19482594, 16321621, 15497697

422. 6HSMVitr
   6'-beta-hydroxy simvastatin lactone [endoplasmic reticulum] ⇌ 6'-beta-hydroxy simvastatin lactone [cytosol]

423. conversion of 6-beta-hydroxy simvastatin lactone to acid form (6HSMVACIDhep), EC 3.1.1.2
   H2O + 6'-beta-hydroxy simvastatin lactone → H+ + 6'-beta-hydroxy simvastatin acid  (cytosol)
   Genes: LOC103388494
   Evidence: PMID 1976071, 9321523

424. efflux of 6-beta-hydroxy simvastatin acid into bile (6HSMVACIDteb)
   ATP [cytosol] + H2O [cytosol] + 6'-beta-hydroxy simvastatin acid [cytosol] → ADP [cytosol] + H+ [cytosol] + Pi [cytosol] + 6'-beta-hydroxy simvastatin acid [extracellular]
   Evidence: PMID 19482594, 16321621, 15497697

425. oxidation of simvastatin to 6-exomethylene lactone form (6MSMVhep), EC 1.14.13.-, 1.14.14.1
   H+ + NADPH + O2 + simvastatin lactone form → 2 H2O + NADP+ + 6'-exomethylene-simvastatin-lactone form  (endoplasmic reticulum)
   Genes: ENSCSEG00000002174 or LOC103383478 or LOC103387006 or LOC103387007
   Evidence: PMID 9321523, 9804052, 1976071, 1971563, 15998357, 9217719, 16388406

426. oxidation of 6-exomethylene simvastatin to 6-beta-hydroxy carboxy simvastatin lactone form (6CSMVhep), EC 1.14.13.-, 1.14.14.1
   NADPH + 2 O2 + 6'-exomethylene-simvastatin-lactone form → H2O2 + NADP+ + 6'-beta-carboxy-simvastatin-lactone form  (endoplasmic reticulum)
   Genes: ENSCSEG00000002174 or LOC103383478 or LOC103387006 or LOC103387007
   Evidence: PMID 9321523, 9804052, 1976071, 1971563, 15998357, 9217719, 16388406

427. 6CSMVitr
   6'-beta-carboxy-simvastatin-lactone form [cytosol] ⇌ 6'-beta-carboxy-simvastatin-lactone form [endoplasmic reticulum]

428. oxidation of 6-exomethylene simvastatin to 6-beta-hydroxy methyl simvastatin (6HMSMVhep), EC 1.14.13.-, 1.14.14.1
   H+ + H2O + NADPH + O2 + 6'-exomethylene-simvastatin-lactone form → H2O2 + NADP+ + 6'-beta-hydroxy-methyl-simvastatin-lactone form  (endoplasmic reticulum)
   Genes: ENSCSEG00000002174 or LOC103383478 or LOC103387006 or LOC103387007
   Evidence: PMID 9321523, 9804052, 1976071, 1971563, 15998357, 9217719, 16388406

429. 6HMSMVitr
   6'-beta-hydroxy-methyl-simvastatin-lactone form [cytosol] ⇌ 6'-beta-hydroxy-methyl-simvastatin-lactone form [endoplasmic reticulum]

430. SMVACIDitr
   simvastatin dihydroxy acid form [cytosol] ⇌ simvastatin dihydroxy acid form [endoplasmic reticulum]

431. glucuronidation of the open acid form of simvastatin (SMVGLUChep), EC 2.4.1.17
   UDP-glucuronate + simvastatin dihydroxy acid form → UDP + simvastatin-acyl-glucuronide  (endoplasmic reticulum)
   Genes: ENSCSEG00000002606 or ENSCSEG00000002611 or ENSCSEG00000006720 or ENSCSEG00000006722 or LOC103399374 or LOC103379000 or LOC103397977 or LOC103385178 or LOC103379404 or LOC103380456 or ENSCSEG00000013291 or ugt5g1 or ENSCSEG00000014073 or LOC103392321 or LOC103397605 or LOC103397604 or LOC103397603 or ENSCSEG00000019213 or LOC103395488
   Evidence: PMID 11950779

432. beta-glucuronidation of simvastatin-acyl-glucuronide to simvastatin dihydroxy acid form (SMVACIDhep), EC 3.2.1.31
   H2O + simvastatin-acyl-glucuronide → glucuronate + H+ + simvastatin dihydroxy acid form  (endoplasmic reticulum)
   Genes: gusb
   Evidence: PMID 11950779

433. spontaneous conversion of glucuronide to lactone form of simvastatin (SMVGLUCLAChep)
   simvastatin-acyl-glucuronide → glucuronate + simvastatin lactone form  (endoplasmic reticulum)
   Evidence: PMID 11950779

434. uptake of tacrolimus by enterocytes (TACRDtsc)
   Tacrolimus [extracellular] ⇌ Tacrolimus [cytosol]
   Evidence: PMID 12676880

435. TACRitr
   Tacrolimus [cytosol] ⇌ Tacrolimus [endoplasmic reticulum]

436. oxidation of tacrolimus in hepatocytes (12HTACRhr), EC 1.14.13.-, 1.14.14.1
   H+ + NADPH + O2 + Tacrolimus → H2O + NADP+ + 12-HT or M-VI, 12-hydroxy tacrolimus  (endoplasmic reticulum)
   Genes: ENSCSEG00000002174 or LOC103383478 or LOC103387006 or LOC103387007
   Evidence: PMID 16501005, 12190331, 7536652, 1382896, 17965516

437. 12HTACRitr
   12-HT or M-VI, 12-hydroxy tacrolimus [endoplasmic reticulum] ⇌ 12-HT or M-VI, 12-hydroxy tacrolimus [cytosol]

438. efflux of 12-hydroxy tacrolimus into intestinal lumen by ABC transporter (12HTACRtu)
   ATP [cytosol] + H2O [cytosol] + 12-HT or M-VI, 12-hydroxy tacrolimus [cytosol] → ADP [cytosol] + H+ [cytosol] + Pi [cytosol] + 12-HT or M-VI, 12-hydroxy tacrolimus [extracellular]
   Evidence: PMID 12190331

439. exit of 12-hydroxy tacrolimus into portal blood (12HTACRtep)
   12-HT or M-VI, 12-hydroxy tacrolimus [cytosol] ⇌ 12-HT or M-VI, 12-hydroxy tacrolimus [extracellular]
   Evidence: PMID 12676880, 8732283

440. demthylation of tacrolimus to 13-O-desmethyl tacrolimus in hepatocytes (13DMThr)
   H+ + SAH + Tacrolimus → SAM + 13-O-desmethyl tacrolimus, 13-DMT or M-I  (endoplasmic reticulum)
   Evidence: PMID 16501005, 12190331, 7536652, 1382896

441. demethylation of 13-O-desmethyl-tacrolimus to 13,31-O-Didesmethyl-tacrolimus in hepatocytes (1331TAALThr)
   H+ + SAH + 13-O-desmethyl tacrolimus, 13-DMT or M-I → SAM + 13,31-O-Didesmethyl-tacrolimus  (endoplasmic reticulum)
   Evidence: PMID 12190331, 7536652, 17965516

442. 13HTACRitr
   13,31-O-Didesmethyl-tacrolimus [endoplasmic reticulum] ⇌ 13,31-O-Didesmethyl-tacrolimus [cytosol]

443. efflux of 13,31-O-Didesmethyl-tacrolimus into bile (1331TACRteb)
   ATP [cytosol] + H2O [cytosol] + 13,31-O-Didesmethyl-tacrolimus [cytosol] → ADP [cytosol] + H+ [cytosol] + Pi [cytosol] + 13,31-O-Didesmethyl-tacrolimus [extracellular]
   Evidence: PMID 10348790, 17965516, 12190331, 7534100

444. exit of 13,31-O-Didesmethyl-tacrolimus into hepatic vein (1331TACRtev)
   13,31-O-Didesmethyl-tacrolimus [cytosol] → 13,31-O-Didesmethyl-tacrolimus [extracellular]
   Evidence: PMID 10348790, 17965516, 12190331, 7534100

445. demthylation of 13-O-desmethyl tacrolimus to 13,15-O-didesmethyl tacrolimus in hepatocytes (1513DTACRhr)
   H+ + SAH + 13-O-desmethyl tacrolimus, 13-DMT or M-I → SAM + 13,15-O-didesmethyl tacrolimus  (endoplasmic reticulum)
   Evidence: PMID 16501005, 12190331, 7536652, 1382896

446. 1513TACRitr
   13,15-O-didesmethyl tacrolimus [endoplasmic reticulum] ⇌ 13,15-O-didesmethyl tacrolimus [cytosol]

447. efflux of 13,15-O-didesmethyl tacrolimus into intestinal lumen by ABC transporter (1513TACRtu)
   ATP [cytosol] + H2O [cytosol] + 13,15-O-didesmethyl tacrolimus [cytosol] → ADP [cytosol] + H+ [cytosol] + Pi [cytosol] + 13,15-O-didesmethyl tacrolimus [extracellular]
   Evidence: PMID 12190331

448. exit of 13,15-O-didesmethyl tacrolimus into portal blood (1513TACRtep)
   13,15-O-didesmethyl tacrolimus [cytosol] ⇌ 13,15-O-didesmethyl tacrolimus [extracellular]
   Evidence: PMID 12676880, 8732283

449. 13DMTitr
   13-O-desmethyl tacrolimus, 13-DMT or M-I [endoplasmic reticulum] ⇌ 13-O-desmethyl tacrolimus, 13-DMT or M-I [cytosol]

450. efflux of 13-O-desmethyl tacrolimus into intestinal lumen by ABC transporter (13DMTtu)
   ATP [cytosol] + H2O [cytosol] + 13-O-desmethyl tacrolimus, 13-DMT or M-I [cytosol] → ADP [cytosol] + H+ [cytosol] + Pi [cytosol] + 13-O-desmethyl tacrolimus, 13-DMT or M-I [extracellular]
   Evidence: PMID 12190331

451. exit of 13-O-desmethyl tacrolimus into portal blood (13DMTtep)
   13-O-desmethyl tacrolimus, 13-DMT or M-I [cytosol] ⇌ 13-O-desmethyl tacrolimus, 13-DMT or M-I [extracellular]
   Evidence: PMID 12676880, 8732283

452. demethylation of tacrolimus to 15-O-desmethyl tacrolimus in hepatocytes (15DMThr)
   H+ + SAH + Tacrolimus → SAM + 15-DMT or M-III, 15-O-desmethyl tacrolimus  (endoplasmic reticulum)
   Evidence: PMID 16501005, 12190331, 7536652, 1382896

453. demthylation of 15-O-desmethyl tacrolimus to 13,15-O-didesmethyl tacrolimus in hepatocytes (1513DTALThr)
   H+ + SAH + 15-DMT or M-III, 15-O-desmethyl tacrolimus → SAM + 13,15-O-didesmethyl tacrolimus  (endoplasmic reticulum)
   Evidence: PMID 12190331, 7536652, 17965516

454. demethylation of 15-O-desmethyl tacrolimus to 15, 31-O-Didesmethyl-tacrolimus in hepatocytes (1531TACRhr)
   H+ + SAH + 15-DMT or M-III, 15-O-desmethyl tacrolimus → SAM + 15,31-O-Didesmethyl-tacrolimus  (endoplasmic reticulum)
   Evidence: PMID 12190331, 7536652, 17965516

455. 1531TACRitr
   15,31-O-Didesmethyl-tacrolimus [endoplasmic reticulum] ⇌ 15,31-O-Didesmethyl-tacrolimus [cytosol]

456. efflux of 15, 31-O-Didesmethyl-tacrolimus into bile (1531TACRteb)
   ATP [cytosol] + H2O [cytosol] + 15,31-O-Didesmethyl-tacrolimus [cytosol] → ADP [cytosol] + H+ [cytosol] + Pi [cytosol] + 15,31-O-Didesmethyl-tacrolimus [extracellular]
   Evidence: PMID 10348790, 17965516, 12190331, 7534100

457. exit of 15, 31-O-Didesmethyl-tacrolimus into hepatic vein (1531TACRtev)
   15,31-O-Didesmethyl-tacrolimus [cytosol] → 15,31-O-Didesmethyl-tacrolimus [extracellular]
   Evidence: PMID 10348790, 17965516, 12190331, 7534100

458. 15DMTitr
   15-DMT or M-III, 15-O-desmethyl tacrolimus [endoplasmic reticulum] ⇌ 15-DMT or M-III, 15-O-desmethyl tacrolimus [cytosol]

459. efflux of 15-O-desmethyl tacrolimus into intestinal lumen by ABC transporter (15DMTtu)
   ATP [cytosol] + H2O [cytosol] + 15-DMT or M-III, 15-O-desmethyl tacrolimus [cytosol] → ADP [cytosol] + H+ [cytosol] + Pi [cytosol] + 15-DMT or M-III, 15-O-desmethyl tacrolimus [extracellular]
   Evidence: PMID 12190331

460. exit of 15-O-desmethyl tacrolimus into portal blood (15DMTtep)
   15-DMT or M-III, 15-O-desmethyl tacrolimus [cytosol] ⇌ 15-DMT or M-III, 15-O-desmethyl tacrolimus [extracellular]
   Evidence: PMID 12676880, 8732283

461. demethylation of tacrolimus to 31-O-desmethyl tacrolimus in hepatocytes (31DMThr)
   H+ + SAH + Tacrolimus → SAM + 31-DMT or M-II, 31-O-desmethyl tacrolimus  (endoplasmic reticulum)
   Evidence: PMID 16501005, 12190331, 7536652, 1382896

462. demethylation of 31-O-desmethyl-tacrolimus to 13,31-O-Didesmethyl-tacrolimus in hepatocytes (1331TACRhr)
   H+ + SAH + 31-DMT or M-II, 31-O-desmethyl tacrolimus → SAM + 13,31-O-Didesmethyl-tacrolimus  (endoplasmic reticulum)
   Evidence: PMID 12190331, 7536652, 17965516

463. demethylation of 31-O-desmethyl tacrolimus to 15, 31-O-Didesmethyl-tacrolimus in hepatocytes (1531TALThr)
   H+ + SAH + 31-DMT or M-II, 31-O-desmethyl tacrolimus → SAM + 15,31-O-Didesmethyl-tacrolimus  (endoplasmic reticulum)
   Evidence: PMID 12190331, 7536652, 17965516

464. 31DMTitr
   31-DMT or M-II, 31-O-desmethyl tacrolimus [endoplasmic reticulum] ⇌ 31-DMT or M-II, 31-O-desmethyl tacrolimus [cytosol]

465. efflux of 31-O-desmethyl tacrolimus into intestinal lumen by ABC transporter (31DMTtu)
   ATP [cytosol] + H2O [cytosol] + 31-DMT or M-II, 31-O-desmethyl tacrolimus [cytosol] → ADP [cytosol] + H+ [cytosol] + Pi [cytosol] + 31-DMT or M-II, 31-O-desmethyl tacrolimus [extracellular]
   Evidence: PMID 12190331

466. exit of 31-O-desmethyl tacrolimus into portal blood (31DMTtep)
   31-DMT or M-II, 31-O-desmethyl tacrolimus [cytosol] ⇌ 31-DMT or M-II, 31-O-desmethyl tacrolimus [extracellular]
   Evidence: PMID 12676880, 8732283

467. formation of epoxy derivative of tacrolimus in hepatocytes (EPOXTAChr)
   3 H+ + O2 + 3 SAH + Tacrolimus → 3 SAM + 31-O-Desmethyl,19-Hydroxy,37, 39-Epoxy-tacrolimus  (endoplasmic reticulum)
   Evidence: PMID 12190331, 7536652, 17965516, 16501005

468. EPOXTACitr
   31-O-Desmethyl,19-Hydroxy,37, 39-Epoxy-tacrolimus [cytosol] ⇌ 31-O-Desmethyl,19-Hydroxy,37, 39-Epoxy-tacrolimus [endoplasmic reticulum]

469. efflux of thiomethyl-sulphoxide-acetaminophen-glucuronide into hepatic vein (TSACGLUCtev)
   ATP [cytosol] + H2O [cytosol] + thiomethyl-sulphoxide-acetaminophen-glucuronide [cytosol] → ADP [cytosol] + H+ [cytosol] + Pi [cytosol] + thiomethyl-sulphoxide-acetaminophen-glucuronide [extracellular]
   Evidence: PMID 1026559, 11215692

470. 1HIBUP Sitr (1HIBUP_Sitr)
   1-hydroxy S-ibuprofen [endoplasmic reticulum] ⇌ 1-hydroxy S-ibuprofen [cytosol]

471. release of 1-hydroxy-ibuprofen into hepatic vein (1HIBUP_Sthv)
   1-hydroxy S-ibuprofen [cytosol] ⇌ 1-hydroxy S-ibuprofen [extracellular]
   Evidence: PMID 9515184

472. 3OHACMPitr
   3-hydroxy-acetaminophen [cytosol] ⇌ 3-hydroxy-acetaminophen [endoplasmic reticulum]

473. 6OHFVSitr
   6-hydroxy-fluvastatin [cytosol] ⇌ 6-hydroxy-fluvastatin [endoplasmic reticulum]

474. CARIBUP Sitr (CARIBUP_Sitr)
   S-carboxy ibuprofen [cytosol] ⇌ S-carboxy ibuprofen [endoplasmic reticulum]

475. glucuronidation of S-carboxy ibuprofen (CARIBUP_SGLUhep), EC 2.4.1.17
   UDP-glucuronate + S-carboxy ibuprofen → UDP + S-carboxy ibuprofen glucuronide  (endoplasmic reticulum)
   Genes: ENSCSEG00000002606 or ENSCSEG00000002611 or ENSCSEG00000006720 or ENSCSEG00000006722 or LOC103399374 or LOC103379000 or LOC103397977 or LOC103385178 or LOC103379404 or LOC103380456 or ENSCSEG00000013291 or ugt5g1 or ENSCSEG00000014073 or LOC103397605 or LOC103397604 or LOC103397603 or ENSCSEG00000019213 or LOC103395488
   Evidence: PMID 9515184

476. CARIBUPGLU Sitr (CARIBUPGLU_Sitr)
   S-carboxy ibuprofen glucuronide [cytosol] ⇌ S-carboxy ibuprofen glucuronide [endoplasmic reticulum]

477. CRVSM31itr
   cerivastatin-M31 [cytosol] ⇌ cerivastatin-M31 [endoplasmic reticulum]

478. DESFVSitr
   N-desisopropyl-fluvastatin [cytosol] ⇌ N-desisopropyl-fluvastatin [endoplasmic reticulum]

479. FVSTETitr
   des-isopropyl-dihydro-fluvastatin-tetranor [cytosol] ⇌ des-isopropyl-dihydro-fluvastatin-tetranor [endoplasmic reticulum]

480. glucuronidation of des-isopropyl-dihydro-fluvastatin-tetranor (FVSTETGLUhc)
   UDP-glucuronate + des-isopropyl-dihydro-fluvastatin-tetranor → H+ + UDP + des-isopropyl-dihydro-fluvastatin-tetranor-glucuronide  (endoplasmic reticulum)
   Evidence: PMID 8104114

481. FVSTETGLUitr
   des-isopropyl-dihydro-fluvastatin-tetranor-glucuronide [cytosol] ⇌ des-isopropyl-dihydro-fluvastatin-tetranor-glucuronide [endoplasmic reticulum]

482. NDERSVitr
   N-desmethyl-rosuvastatin [cytosol] ⇌ N-desmethyl-rosuvastatin [endoplasmic reticulum]

483. PTVSTM13itr
   pitavastatin-M13 [endoplasmic reticulum] ⇌ pitavastatin-M13 [cytosol]

484. PTVSTM13te
   pitavastatin-M13 [cytosol] ⇌ pitavastatin-M13 [extracellular]

485. TMDM1itr
   Torasemide-M1 [endoplasmic reticulum] ⇌ Torasemide-M1 [cytosol]

486. TMDM5itr
   Torasemide-M5 [cytosol] ⇌ Torasemide-M5 [endoplasmic reticulum]

487. H2O2itr
   H2O2 [endoplasmic reticulum] ⇌ H2O2 [cytosol]

488. UDPRIBc
   H2O + NAD+ + UDP-glucuronate → CO2 + NADH + udp-ribose  (cytosol)

489. PAPSitr
   PAPS [endoplasmic reticulum] ⇌ PAPS [cytosol]

490. 6BHGLZitr
   6-beta-OH-gliclazide [endoplasmic reticulum] ⇌ 6-beta-OH-gliclazide [cytosol]

491. excretion of 6-beta-OH-gliclazide into bile (6BHGLZABCt)
   ATP [cytosol] + H2O [cytosol] + 6-beta-OH-gliclazide [cytosol] → ADP [cytosol] + H+ [cytosol] + Pi [cytosol] + 6-beta-OH-gliclazide [extracellular]
   Evidence: PMID 1794262

492. excretion of 6-beta-OH-gliclazide into hepatic vein (6BHGLZtev)
   6-beta-OH-gliclazide [cytosol] ⇌ 6-beta-OH-gliclazide [extracellular]
   Evidence: PMID 8825191

493. 7BHGLZitr
   7-beta-OH-gliclazide [endoplasmic reticulum] ⇌ 7-beta-OH-gliclazide [cytosol]

494. excretion of 7-beta-OH-gliclazide into bile (7BHGLZABCt)
   ATP [cytosol] + H2O [cytosol] + 7-beta-OH-gliclazide [cytosol] → ADP [cytosol] + H+ [cytosol] + Pi [cytosol] + 7-beta-OH-gliclazide [extracellular]
   Evidence: PMID 1794262

495. excretion of 7-beta-OH-gliclazide into hepatic vein (7BHGLZtev)
   7-beta-OH-gliclazide [cytosol] ⇌ 7-beta-OH-gliclazide [extracellular]
   Evidence: PMID 8825191

496. MHGLZitr
   Methyl-hydroxy-gliclazide [endoplasmic reticulum] ⇌ Methyl-hydroxy-gliclazide [cytosol]

497. excretion of Methyl-hydroxy-gliclazide into bile (MHGLZABCt)
   ATP [cytosol] + H2O [cytosol] + Methyl-hydroxy-gliclazide [cytosol] → ADP [cytosol] + H+ [cytosol] + Pi [cytosol] + Methyl-hydroxy-gliclazide [extracellular]
   Evidence: PMID 1794262

498. excretion of Methyl-hydroxy-gliclazide into hepatic vein (MHGLZtev)
   Methyl-hydroxy-gliclazide [cytosol] ⇌ Methyl-hydroxy-gliclazide [extracellular]
   Evidence: PMID 8825191

499. excretion of 4-beta-OH-gliclazide into bile (4BHGLZABCt)
   ATP [cytosol] + H2O [cytosol] + 4-beta-OH-gliclazide [cytosol] → ADP [cytosol] + H+ [cytosol] + Pi [cytosol] + 4-beta-OH-gliclazide [extracellular]
   Evidence: PMID 1794262

500. excretion of 4-beta-OH-gliclazide into hepatic vein (4BHGLZtev)
   4-beta-OH-gliclazide [cytosol] ⇌ 4-beta-OH-gliclazide [extracellular]
   Evidence: PMID 8825191

501. oxidation of gliclazide to 4-beta-OH-gliclazide in hepatocytes (4BHGLZhr)
   H+ + NADPH + O2 + Gliclazide → H2O + NADP+ + 4-beta-OH-gliclazide  (endoplasmic reticulum)
   Evidence: PMID 18204476, 1794262, 17517049, 8825191, 3984386

502. 4BHGLZitr
   4-beta-OH-gliclazide [endoplasmic reticulum] ⇌ 4-beta-OH-gliclazide [cytosol]

503. excretion of 6-alpha-OH-gliclazide into bile (6AHGLZABCt)
   ATP [cytosol] + H2O [cytosol] + 6-alpha-OH-gliclazide [cytosol] → ADP [cytosol] + H+ [cytosol] + Pi [cytosol] + 6-alpha-OH-gliclazide [extracellular]
   Evidence: PMID 1794262

504. excretion of 6-alpha-OH-gliclazide into hepatic vein (6AHGLZtev)
   6-alpha-OH-gliclazide [cytosol] ⇌ 6-alpha-OH-gliclazide [extracellular]
   Evidence: PMID 8825191

505. oxidation of gliclazide to 6-alpha-OH-gliclazide in hepatocytes (6AHGLZhr)
   H+ + NADPH + O2 + Gliclazide → H2O + NADP+ + 6-alpha-OH-gliclazide  (endoplasmic reticulum)
   Evidence: PMID 18204476, 1794262, 17517049, 8825191, 3984386

506. 6AHGLZitr
   6-alpha-OH-gliclazide [endoplasmic reticulum] ⇌ 6-alpha-OH-gliclazide [cytosol]

507. excretion of 7-alpha-OH-gliclazide into bile (7AHGLZABCt)
   ATP [cytosol] + H2O [cytosol] + 7-alpha-OH-gliclazide [cytosol] → ADP [cytosol] + H+ [cytosol] + Pi [cytosol] + 7-alpha-OH-gliclazide [extracellular]
   Evidence: PMID 1794262

508. excretion of 7-alpha-OH-gliclazide into hepatic vein (7AHGLZtev)
   7-alpha-OH-gliclazide [cytosol] ⇌ 7-alpha-OH-gliclazide [extracellular]
   Evidence: PMID 8825191

509. oxidation of gliclazide to 7-alpha-OH-gliclazide in hepatocytes (7AHGLZhr)
   H+ + NADPH + O2 + Gliclazide → H2O + NADP+ + 7-alpha-OH-gliclazide  (endoplasmic reticulum)
   Evidence: PMID 18204476, 1794262, 17517049, 8825191, 3984386

510. 7AHGLZitr
   7-alpha-OH-gliclazide [endoplasmic reticulum] ⇌ 7-alpha-OH-gliclazide [cytosol]

511. demethylation of cerivastatin-M23 to M24 in hepatocytes (CRVS23M24hc), EC 1.14.14.1, 1.14.13.-
   2 H+ + NADPH + O2 + SAH + cerivastatin-M23 → H2O2 + NADP+ + SAM + cerivastatin-M24  (endoplasmic reticulum)
   Genes: ENSCSEG00000002174 or LOC103383478 or LOC103387006 or LOC103387007
   Evidence: PMID 10976657, 12433802, 9172950, 20739906, 9804052, 11129127

512. beta-glucuronidase of cerivastatin-M23-glucuronide to M23 form (CRVSM23hr), EC 3.2.1.31
   H2O + cerivastatin-M23-glucuronide → glucuronate + cerivastatin-M23  (endoplasmic reticulum)
   Genes: gusb
   Evidence: PMID 9172950, 11950779, 15801541

513. glucuronidation of cerivastatin-M23 (CVM23GLUChc), EC 2.4.1.17
   UDP-glucuronate + cerivastatin-M23 → H+ + UDP + cerivastatin-M23-glucuronide  (endoplasmic reticulum)
   Genes: ENSCSEG00000002606 or ENSCSEG00000002611 or ENSCSEG00000006720 or ENSCSEG00000006722 or LOC103399374 or LOC103379000 or LOC103397977 or LOC103385178 or LOC103379404 or LOC103380456 or ENSCSEG00000013291 or ugt5g1 or ENSCSEG00000014073 or LOC103392321 or LOC103397605 or LOC103397604 or LOC103397603 or ENSCSEG00000019213 or LOC103395488
   Evidence: PMID 9172950, 11950779, 15801541

514. spontaneous conversion of glucuronide to cerivastatin-M31 in hepatocytes (CRVSM31hc)
   SAM + cerivastatin-M23-glucuronide → glucuronate + H+ + SAH + cerivastatin-M31  (endoplasmic reticulum)
   Evidence: PMID 9172950, 11950779, 15801541

515. excretion of dehydro-gliclazide into bile (DHGLZABCt)
   ATP [cytosol] + H2O [cytosol] + dehydro-gliclazide [cytosol] → ADP [cytosol] + H+ [cytosol] + Pi [cytosol] + dehydro-gliclazide [extracellular]
   Evidence: PMID 1794262

516. excretion of dehydro-gliclazide into hepatic vein (DHGLZtev)
   dehydro-gliclazide [cytosol] ⇌ dehydro-gliclazide [extracellular]
   Evidence: PMID 8825191

517. dehydrogenation of gliclazide to dehydro-gliclazide in hepatocytes (DHGLZhc)
   NADP+ + Gliclazide → H+ + NADPH + dehydro-gliclazide  (cytosol)
   Evidence: PMID 8825191

518. excretion of gliclazide into bile (GLZABCteb)
   ATP [cytosol] + H2O [cytosol] + Gliclazide [cytosol] → ADP [cytosol] + H+ [cytosol] + Pi [cytosol] + Gliclazide [extracellular]
   Evidence: PMID 1794262